L-arginine biosynthesis in Clostridium senegalense

Class: Amino-acid biosynthesis. Proteins placed by automatic annotation (unreviewed entries).

Sub-pathway: carbamoyl phosphate from bicarbonate
Step 1 of 1: carbamoyl-phosphate synthase (glutamine-hydrolyzing) (EC 6.3.5.5). Genes: carA (G3M99_17415, A0A6M0H8F2)
  hydrogencarbonate + L-glutamine + 2 ATP + H2O = carbamoyl phosphate + L-glutamate + 2 ADP + phosphate + 2 H(+) [RHEA:18633]
  L-glutamine + H2O = L-glutamate + NH4(+) [RHEA:15889]
Step 1 of 1: carbamoyl-phosphate synthase (glutamine-hydrolyzing) (EC 6.3.5.5); carbamoyl-phosphate synthase (ammonia) (EC 6.3.4.16). Genes: carB (G3M99_17410, A0A6M0H934)
  hydrogencarbonate + L-glutamine + 2 ATP + H2O = carbamoyl phosphate + L-glutamate + 2 ADP + phosphate + 2 H(+) [RHEA:18633]
  hydrogencarbonate + NH4(+) + 2 ATP = carbamoyl phosphate + 2 ADP + phosphate + 2 H(+) [RHEA:18029]

Sub-pathway: L-arginine from L-ornithine and carbamoyl phosphate
Step 2 of 3: argininosuccinate synthase (EC 6.3.4.5). Genes: argG (G3M99_13700, A0A6M0H575)
  L-citrulline + L-aspartate + ATP = 2-(N(omega)-L-arginino)succinate + AMP + diphosphate + H(+) [RHEA:10932]
Step 3 of 3: argininosuccinate lyase (EC 4.3.2.1). Genes: argH (G3M99_13705, A0A6M0H5T5)
  2-(N(omega)-L-arginino)succinate = fumarate + L-arginine [RHEA:24020]

Not placed at a step:
Other members. Genes: argR (G3M99_01705, A0A6M0GZ61)
